RNA biosynthesis > RNA polymerase II-dependent transcription > transcription co-activation > MEDIATOR complex > tail module > component MED14
Physcomitrium patens, MapMan bin assignment (MapMan store resource 542)

Identifier: 15.3.4.4.3.4
Parent bin: RNA biosynthesis > RNA polymerase II-dependent transcription > transcription co-activation > MEDIATOR complex > tail module

Genes assigned to this bin (2):
- pp3c9_4280v3.1
- pp3c9_5080v3.1
